Organism: Ureibacillus thermophilus. Proteins placed by automatic annotation (unreviewed entries).

Sub-pathway: S-adenosyl-L-methionine from L-methionine
Step 1 of 1: methionine adenosyltransferase (EC 2.5.1.6). Genes: metK (DKZ56_12340, A0A4P6UVM8)
  L-methionine + ATP + H2O = S-adenosyl-L-methionine + phosphate + diphosphate [RHEA:21080]

Pathway: S-adenosyl-L-methionine biosynthesis (amino-acid biosynthesis) in Ureibacillus thermophilus.
